Folate biosynthesis in Jiella pelagia HL-NP1

Genome GCF_026898155.1 (Alphaproteobacteria); 4 of 9 orthologous groups present.

- FolB, Dihydroneopterin aldolase (COG1539; EC 4.1.2.25): OH818_RS03275 (WP_268881773.1, 370 aa)
- FolK, 7,8-dihydro-6-hydroxymethylpterin-pyrophosphokinase (COG0801; EC 2.7.6.3): OH818_RS25420 (WP_268883882.1, 164 aa)
- FolP, Dihydropteroate synthase (COG0294; EC 2.5.1.15): OH818_RS25415 (WP_268881009.1, 286 aa)
- FolA, Dihydrofolate reductase (COG0262; EC 1.5.1.3): OH818_RS11095 (WP_268883027.1, 201 aa), OH818_RS18080 (WP_268879882.1, 173 aa), OH818_RS18310 (WP_268879923.1, 137 aa)
Not found in this genome: FolE (COG0302), FolE2 (COG1469), NIF3 (COG0327), PhoA (COG1785), FolC (COG0285)
